# RNA polymerase - Deinococcus maricopensis
KEGG pathway dmr03020
Organism: Deinococcus maricopensis (Prokaryotes > Bacteria > Deinococcota > Deinococcus)
Projected from a reference pathway through KEGG orthologs, so not all of it need apply to this organism.
Class: Genetic Information Processing > Transcription

[Genes]
- Deima_0821: DNA-directed RNA polymerase subunit beta [K03043; EC 2.7.7.6]
- Deima_0820: DNA-directed RNA polymerase subunit beta' [K03046; EC 2.7.7.6]
- Deima_2913: DNA-directed RNA polymerase subunit alpha [K03040; EC 2.7.7.6]
- Deima_3107: DNA-directed RNA polymerase subunit omega [K03060; EC 2.7.7.6]
